Isoleucine Biosynthesis (SMP0399024, PW409933)

Organism: Burkholderia cepacia GG4
Category: Metabolite Pathway / Metabolic
Propagated by homology from SMP0000838

Summary:
Isoleucine biosynthesis begins with L-threonine from the threonine biosynthesis pathway. L-threonine interacts with threonine dehydratase biosynthetic releasing water, a hydrogen ion and (2Z)-2-aminobut-2-enoate. The latter is isomerized into a 2-iminobutanoate which interacts with water and a hydrogen ion spontaneously, resulting in the release of ammonium and 2-ketobutyric acid. 2-ketobutyric acid reacts with pyruvic acid and hydrogen ions through an acetohydroxybutanoate synthase / acetolactate synthase 2 resulting in carbon dioxide and (S)-2-Aceto-2-hydroxybutanoic acid. (S)-2-Aceto-2-hydroxybutanoic acid is reduced by an NADPH driven acetohydroxy acid isomeroreductase releasing NADP and acetohydroxy acid isomeroreductase. The latter compound is dehydrated by a dihydroxy acid dehydratase resulting in 3-methyl-2-oxovaleric acid. This compound reacts in a reversible reaction with L-glutamic acid through a Branched-chain-amino-acid aminotransferase resulting in oxoglutaric acid and L-isoleucine. L-isoleucine can also be transported into the cytoplasm through two different methods: a branched chain amino acid ABC transporter or a branched chain amino acid transporter BrnQy.

Proteins:
L-threonine dehydratase; Glyoxylate carboligase; Ketol-acid reductoisomerase (NADP(+)); Dihydroxy-acid dehydratase; Branched-chain-amino-acid aminotransferase; ABC transporter; Transporter; Amino acid ABC transporter

Genes in the diagram:
GEM_1147

Compounds and other labels in the diagram:
 (2Z)-2-aminobut-2-enoate; (R) 2,3-Dihydroxy-3-methylvalerate; (S)-2-Aceto-2-hydroxybutanoic acid; 2-iminobutanoate; 2-Keto-3-methyl-valerate; 2-Ketobutyric acid; 3-Methyl-2-oxovaleric acid; ABC Transporter; Adenosine diphosphate; Adenosine triphosphate; Ammonium; Carbon dioxide; Hydrogen Ion; L-Glutamic acid; L-Isoleucine; L-Threonine; NADP; NADPH; Oxoglutaric acid; Phosphate; Protein; Pyruvic acid; Sodium; Water

Reactions among these elements:
1.  (2Z)-2-aminobut-2-enoate => 2-iminobutanoate
2. 2-iminobutanoate + Water + Hydrogen Ion => Ammonium + 2-Ketobutyric acid
3. 3-Methyl-2-oxovaleric acid <=> 2-Keto-3-methyl-valerate